MapMan bin: Cell wall organisation > hemicellulose > arabinogalactan
Species: Vanilla planifolia
Database: MapMan bin assignment (PLAZA 5.0)
Identifier: 21.2.5
Parent bin: Cell wall organisation > hemicellulose
Child terms with annotated genes: Cell wall organisation > hemicellulose > arabinogalactan > biosynthesis (13)

Cell wall organisation > hemicellulose > arabinogalactan > biosynthesis (13):
HPP92_002039, HPP92_006804, HPP92_011490, HPP92_013331, HPP92_013546, HPP92_016513, HPP92_017558, HPP92_017592, HPP92_024724, HPP92_025134, HPP92_026090, HPP92_027205, HPP92_027638
